Tyrosine metabolism - Thalassomonas actiniarum
KEGG pathway tact00350
Organism: Thalassomonas actiniarum (Prokaryotes > Bacteria > other Gammaproteobacteria > Thalassomonas)
Genes are placed on KEGG's reference pathway by orthology. The organism may not use every step.
Class: Metabolism > Amino acid metabolism

Tyrosine degradation, tyrosine => homogentisate (module M00044, partly present)
Step 1: L-Tyrosine <=> 3-(4-Hydroxyphenyl)pyruvate. L-Tyrosine + 2-Oxoglutarate <=> 3-(4-Hydroxyphenyl)pyruvate + L-Glutamate (R00734, EC 2.6.1.1, 2.6.1.9). Catalysed by aspartate aminotransferase: SG35_027655; histidinol-phosphate aminotransferase: hisC (SG35_009885).
Step 2: 3-(4-Hydroxyphenyl)pyruvate => Homogentisate. 3-(4-Hydroxyphenyl)pyruvate + Oxygen <=> Homogentisate + CO2 (R02521, EC 1.13.11.27). Catalysed by 4-hydroxyphenylpyruvate dioxygenase: hppD (SG35_026950), hppD (SG35_008305).
Step 3: Homogentisate => 4-Maleylacetoacetate. Reaction R02519. No gene is listed for this step.
Step 4: 4-Maleylacetoacetate <=> 4-Fumarylacetoacetate (R03181, EC 5.2.1.2). Catalysed by maleylacetoacetate isomerase: maiA (SG35_020195).
Step 5: 4-Fumarylacetoacetate => Acetoacetate + Fumarate. Acetoacetate + Fumarate <=> 4-Fumarylacetoacetate + H2O (R01364, EC 3.7.1.2). Catalysed by fumarylacetoacetate (FAA) hydrolase: SG35_020200.

Further reactions
5-Carboxymethyl-2-hydroxymuconate <=> 5-Carboxy-2-oxohept-3-enedioate (R04379, EC 5.3.3.10). Catalysed by 5-carboxymethyl-2-hydroxymuconate isomerase: SG35_013315, SG35_022480.
4-Hydroxyphenylacetate => 3,4-Dihydroxyphenylacetate. 4-Hydroxyphenylacetate + Oxygen + NADH + H+ <=> 3,4-Dihydroxyphenylacetate + NAD+ + H2O (R02698, EC 1.14.14.9). Catalysed by 4-hydroxyphenylacetate 3-monooxygenase: SG35_031470.
Succinate semialdehyde => Succinate. Succinate semialdehyde + NAD+ + H2O <=> Succinate + NADH + H+ (R00713, EC 1.2.1.16). Catalysed by succinate-semialdehyde dehydrogenase / glutarate-semialdehyde dehydrogenase: SG35_005460.
Succinate semialdehyde => Succinate. Succinate semialdehyde + NADP+ + H2O <=> Succinate + NADPH + H+ (R00714, EC 1.2.1.16, 1.2.1.79). Catalysed by succinate-semialdehyde dehydrogenase / glutarate-semialdehyde dehydrogenase: SG35_005460.
3-Hydroxyphenylacetate => 3,4-Dihydroxyphenylacetate. 3-Hydroxyphenylacetate + Oxygen + NADH + H+ <=> 3,4-Dihydroxyphenylacetate + NAD+ + H2O (R03299, EC 1.14.14.9). Catalysed by 4-hydroxyphenylacetate 3-monooxygenase: SG35_031470.
3,4-Dihydroxyphenylethyleneglycol <=> 3,4-Dihydroxymandelaldehyde. 3,4-Dihydroxyphenylethyleneglycol + NAD+ <=> 3,4-Dihydroxymandelaldehyde + NADH + H+ (R04880, EC 1.1.1.1). Catalysed by alcohol dehydrogenase: SG35_028985; S-(hydroxymethyl)glutathione dehydrogenase / alcohol dehydrogenase: SG35_002185.
